UDP-N-acetyl-alpha-D-glucosamine biosynthesis in Alkalibacterium pelagium

Class: Nucleotide-sugar biosynthesis. Proteins placed by automatic annotation (unreviewed entries).

Sub-pathway: UDP-N-acetyl-alpha-D-glucosamine from N-acetyl-alpha-D-glucosamine 1-phosphate
Step 1 of 1: UDP-N-acetylglucosamine diphosphorylase (EC 2.7.7.23); glucosamine-1-phosphate N-acetyltransferase (EC 2.3.1.157). Genes: glmU (SAMN04488099_11622, A0A1H7NW97)
  N-acetyl-alpha-D-glucosamine 1-phosphate + UTP + H(+) = UDP-N-acetyl-alpha-D-glucosamine + diphosphate [RHEA:13509]
  alpha-D-glucosamine 1-phosphate + acetyl-CoA = N-acetyl-alpha-D-glucosamine 1-phosphate + CoA + H(+) [RHEA:13725]
